Organism: Mus musculus (translated from human by orthology)
Evidence: text mining, prediction, high-throughput screens or automatic expansion of pathway diagrams; not curated as such by hand

Text-mined or predicted regulation:
Transcription factors without a cited paper, each regulates transcription of [this gene product]: Cebpa, Ctcf, Egr1, Foxa1 [PAZAR, DoRothEA confidence D]; Esr1 [ENCODE-proximal, PAZAR, DoRothEA confidence D]

Target: Cilp
Identifier: A0A0R4J0F8